Folate biosynthesis in Mizugakiibacter sediminis skMP5
Subsystem of EMBL GEMs Mizugakiibacter sediminis skMP5, a genome-scale metabolic model of Mizugakiibacter sediminis skMP5. It holds 3 reactions and 1 gene.
The model file names no subsystems; reactions are grouped by the subsystem or pathway that their identifiers have in BiGG, VMH, KEGG or MetaCyc, so a group may be only a fragment of its pathway.

reaction | equation | compartment | EC | gene rule | PMID
DHNPA_1: Dihydroneopterin aldolase | Dihydroneopterin → Glycolaldehyde + 2 Amino 4 hydroxy 6 hydroxymethyl 7 8 dihydropteridine | cytosol | - | - | -
DHPS: Dihydropteroate synthase | 4-Aminobenzoate + 2 Amino 4 hydroxy 6 hydroxymethyl 7 8 dihydropteridine → Dihydropteroate + H2O | cytosol | - | WP_062537166.1 | -
PABB | Chorismate + Ammonium → 4-amino-4-deoxychorismate + H2O | cytosol | 2.6.1.85 | - | -